Vancomycin resistance - Enterobacter pasteurii
KEGG pathway ept01502
Organism: Enterobacter pasteurii (Prokaryotes > Bacteria > Enterobacteria > Enterobacter)
The steps and any description are KEGG's general ones. This genome's genes are matched to them by orthology.
Class: Human Diseases > Drug resistance: antimicrobial

Vancomycin (VCM) is a glycopeptide antibiotic agent that inhibits the synthesis of peptidolgycan in the production of bacterial cell walls. It is active in most Gram-positive bacteria and acts by binding to the D-Ala-D-Ala C-terminus of pentapeptide, thus blocking the addition of subunits to the peptidoglycan backbone. The resistance to VCM was first described among enterococci in the late 1980s in Europe. Subsequently, vancomycin-resistant enteococci (VRE) have been observed in many countries. The genes encoding resistance are carried on plasmids that can tranfer themselves from cell to cell and on tranponsons that can jump from plamids to the chromosome. Up to now, at least six resistance operon types are characterized, namely VanA, VanB, VanC, VanD, VanE and VanG. The VanA and VanB operons are detected on plasmids or in the chromosome, whereas the rest are found in the chromosome. In addition, Streptomyces, which is non-pathogenic, non-glycopeptide-producing actinomycete, also shows high-level resistance to VCM. In Streptomyces, novel genes (vanK and vanJ) are characterized with no counterparts found in the resistance clusters of pathogenic bacteria. The expression of vancomycin resistance pathway is induced by the VanS-VanR two component system, and D-Ala-D-Lac or D-Ala-D-Ser dipsipeptides are formed in place of D-Ala-D-Ala dipeptide. Thus, VCM cannot bind to pentadepsipeptide[D-Lac] or pentadepsipeptide[D-Ser]. The D-Ala-D-Lac variation shows high levels of resistance to VCM, especially in VanA type, wheras the D-Ala-D-Ser variation shows low levels of resistance. The modified pepidoglycan can interact with cross-linking enzymes (PBPs), thus cell wall is successfully formed.

Genes
- ddpX (HWQ17_01565): D-alanyl-D-alanine dipeptidase [K08641; EC 3.4.13.22]
- ddlA (HWQ17_07890): D-alanine--D-alanine ligase [K01921; EC 6.3.2.4]
- HWQ17_08890: D-alanine--D-alanine ligase [K01921; EC 6.3.2.4]
- alr (HWQ17_11525): alanine racemase [K01775; EC 5.1.1.1]
- dadX (HWQ17_22590): catabolic alanine racemase DadX [K01775; EC 5.1.1.1]
- murF (HWQ17_08920): UDP-N-acetylmuramoyl-tripeptide--D-alanyl-D-alanine ligase [K01929; EC 6.3.2.10]
- mraY (HWQ17_08915): phospho-N-acetylmuramoyl-pentapeptide-transferase [K01000; EC 2.7.8.13]
- murG (HWQ17_08900): undecaprenyldiphospho-muramoylpentapeptide beta-N-acetylglucosaminyltransferase [K02563; EC 2.4.1.227]
